Estrogen receptor pathway
Organism: Rattus norvegicus. WikiPathways WP2881.
This pathway was inferred from Homo sapiens pathway WP2881.gpml (WP2881_r141635) with a 100.0% conversion rate.
Classified as: estrogen signaling pathway

The estrogen receptor is a nuclear receptor that is activated upon ligand binding and subsequently translocates to the nuclear. There, it activates transcription of target genes involved in  essential cellular processes. The ER receptor has been implicated in a multitude of diseases, most notably cancer (breast/ovarian).

Proteins on this pathway have targeted assays available via the CPTAC Assay Portal.

How the pathway is wired (the order is not curated; it follows the arrows of the diagram):
1. Estrogen leads to Esr1
2. Esr1 leads to Esr1:Ligand complex
3. Esr1:Ligand complex leads to 2xEsr1:2xLigand complex
4. 2xEsr1:2xLigand complex leads to ERE; Ligand; Ligand (2xEsr1 complex)
5. Esr1 leads to Ligand:Esr1 complex
6. Ligand:Esr1 complex leads to 2xEsr1:2xLigand complex

Also drawn, without a connecting line: Coregulators (Sp1, Jun); (Ppara, Nr0b2); (Cyp1a1, Cyp1a2, Cyp1b1); (Pdk4, Acox1, Gpam, Pck1); Stat3

Members (13): Sp1, Esr1, Jun, Pdk4, Stat3, Acox1, Gpam, Pck1, Cyp1a1, Ppara, Cyp1a2, Nr0b2, Cyp1b1

Compounds: Estrogen (CHEBI:4903), Ligand (CHEBI:48705)

Diagram labels: Nucleus; Drug and steroid metabolism; Metabolism; Transcription factors; Cell proliferation and apoptosis
Literature for components:
- Esr1: PMID 21124311
References:
- Timsit YE et al. (2007) CAR and PXR: the xenobiotic-sensing receptors. Steroids. PMID 17284330
- Maglich JM et al. (2003) Identification of a novel human constitutive androstane receptor (CAR) agonist and its use in the identification of CAR target genes. J Biol Chem. PMID 12611900
- Willson TM et al. (2002) PXR, CAR and drug metabolism. Nat Rev Drug Discov. PMID 12120277
- Gao H et al. (2008) Genome-wide identification of estrogen receptor alpha-binding sites in mouse liver. Mol Endocrinol. PMID 17901129
- Sugatani J et al. . PMID 11343253
- Hashimoto K et al. . PMID 21908933
- Handschin C et al. (2005) Regulatory network of lipid-sensing nuclear receptors: roles for CAR, PXR, LXR, and FXR. Arch Biochem Biophys. PMID 15581595
- . PMID 12573484
- Weiss C et al. (2008) TCDD deregulates contact inhibition in rat liver oval cells via Ah receptor, JunD and cyclin A. Oncogene. PMID 17952121
- Hariparsad N et al. (2009) Identification of pregnane-X receptor target genes and coactivator and corepressor binding to promoter elements in human hepatocytes. Nucleic Acids Res. PMID 19129222
- Weiss C et al. (2005) TCDD induces c-jun expression via a novel Ah (dioxin) receptor-mediated p38-MAPK-dependent pathway. Oncogene. PMID 15897893
- Handschin C et al. . PMID 15581595
- Cai Y et al. (2002) The role of hepatocyte RXR alpha in xenobiotic-sensing nuclear receptor-mediated pathways. Eur J Pharm Sci. PMID 11803135
- Lindsey S et al. . PMID 21226706
- Köhle C et al. (2007) Coordinate regulation of Phase I and II xenobiotic metabolisms by the Ah receptor and Nrf2. Biochem Pharmacol. PMID 17266942
- Mandard S et al. (2004) Peroxisome proliferator-activated receptor alpha target genes. Cell Mol Life Sci. PMID 14999402
- Rochette-Egly C et al. (2009) Dynamic and combinatorial control of gene expression by nuclear retinoic acid receptors (RARs). Nucl Recept Signal. PMID 19471584
- Echchgadda I et al. (2004) Dehydroepiandrosterone sulfotransferase is a target for transcriptional induction by the vitamin D receptor. Mol Pharmacol. PMID 14978251
- Smoak KA et al. (2004) Mechanisms of glucocorticoid receptor signaling during inflammation. Mech Ageing Dev. PMID 15541765
- Le Vee M et al. (2010) Involvement of aryl hydrocarbon receptor in basal and 2,3,7,8-tetrachlorodibenzo-p-dioxin-induced expression of target genes in primary human hepatocytes. Toxicol In Vitro. PMID 20619336
- Rodríguez-Sosa M et al. . PMID 16289099
- Vezina CM et al. (2004) Subchronic exposure to TCDD, PeCDF, PCB126, and PCB153: effect on hepatic gene expression. Environ Health Perspect. PMID 15598615
- Bock KW . PMID 21420387
- Drocourt L et al. (2002) Expression of CYP3A4, CYP2B6, and CYP2C9 is regulated by the vitamin D receptor pathway in primary human hepatocytes. J Biol Chem. PMID 11991950
- Rowlands JC et al. (1997) Aryl hydrocarbon receptor-mediated signal transduction. Crit Rev Toxicol. PMID 9099515
- Nilsson S et al. . PMID 21124311
- Pavek P et al. (2008) Xenobiotic-induced transcriptional regulation of xenobiotic metabolizing enzymes of the cytochrome P450 superfamily in human extrahepatic tissues. Curr Drug Metab. PMID 18288955
- Jeon MS et al. (2000) The murine IL-2 promoter contains distal regulatory elements responsive to the Ah receptor, a member of the evolutionarily conserved bHLH-PAS transcription factor family. J Immunol. PMID 11120824
- Hockley SL et al. (2007) AHR- and DNA-damage-mediated gene expression responses induced by benzo(a)pyrene in human cell lines. Chem Res Toxicol. PMID 17944540
- Tachibana K et al. . PMID 16197558
- Xu RX et al. (2004) A structural basis for constitutive activity in the human CAR/RXRalpha heterodimer. Mol Cell. PMID 15610735
- Pascussi JM et al. (2003) The expression of CYP2B6, CYP2C9 and CYP3A4 genes: a tangle of networks of nuclear and steroid receptors. Biochim Biophys Acta. PMID 12573484
- Gadaleta RM et al. (2010) Bile acids and their nuclear receptor FXR: Relevance for hepatobiliary and gastrointestinal disease. Biochim Biophys Acta. PMID 20399894
- Haarmann-Stemmann T et al. (2009) Growth factors, cytokines and their receptors as downstream targets of arylhydrocarbon receptor (AhR) signaling pathways. Biochem Pharmacol. PMID 18848820
- . PMID 15340055
- Li AC et al. . PMID 15489539
- Wang JC et al. . PMID 15501915
- Maglich JM et al. (2004) The nuclear receptor CAR is a regulator of thyroid hormone metabolism during caloric restriction. J Biol Chem. PMID 15004031
- Marchand A et al. (2005) 2,3,7,8-Tetrachlorodibenzo-p-dioxin induces insulin-like growth factor binding protein-1 gene expression and counteracts the negative effect of insulin. Mol Pharmacol. PMID 15496506
- Echchgadda I et al. (2007) The xenobiotic-sensing nuclear receptors pregnane X receptor, constitutive androstane receptor, and orphan nuclear receptor hepatocyte nuclear factor 4alpha in the regulation of human steroid-/bile acid-sulfotransferase. Mol Endocrinol. PMID 17595319
- Krogsdam AM et al. (2002) Nuclear receptor corepressor-dependent repression of peroxisome-proliferator-activated receptor delta-mediated transactivation. Biochem J. PMID 11903058
- Han S et al. (2009) Mechanism of vitamin D receptor inhibition of cholesterol 7alpha-hydroxylase gene transcription in human hepatocytes. Drug Metab Dispos. PMID 19106115
- Fijten RR et al. (2013) Pathways for ligand activated nuclear receptors to unravel the genomic responses induced by hepatotoxicants. Curr Drug Metab. PMID 24261707